Organism: Photobacterium gaetbulicola Gung47. Proteins placed by automatic annotation (unreviewed entries).

Sub-pathway: phosphatidylglycerol from CDP-diacylglycerol
Step 2 of 2: phosphatidylglycerophosphatase (EC 3.1.3.27). Genes: H744_2c3028 (A0A0C5WXC3)
  a 1,2-diacyl-sn-glycero-3-phospho-(1'-sn-glycero-3'-phosphate) + H2O = a 1,2-diacyl-sn-glycero-3-phospho-(1'-sn-glycerol) + phosphate [RHEA:33751]

Pathway: phosphatidylglycerol biosynthesis (phospholipid metabolism) in Photobacterium gaetbulicola Gung47.
